Organism: Candidatus Chryseopegocella kryptomonas. Proteins placed by automatic annotation (unreviewed entries).

Sub-pathway: L-isoleucine from 2-oxobutanoate
Step 1 of 4: acetolactate synthase (EC 2.2.1.6). Genes: JGI23_00439 (A0A0P1MRC8), JGI23_00438 (A0A0P1MSC2)
  2 pyruvate + H(+) = (2S)-2-acetolactate + CO2 [RHEA:25249]
Step 4 of 4: branched-chain-amino-acid transaminase (EC 2.6.1.42). Genes: ilvE (JGI23_01828, A0A0P1P2J0)
  L-leucine + 2-oxoglutarate = 4-methyl-2-oxopentanoate + L-glutamate [RHEA:18321]
  L-valine + 2-oxoglutarate = 3-methyl-2-oxobutanoate + L-glutamate [RHEA:24813]
  L-isoleucine + 2-oxoglutarate = (S)-3-methyl-2-oxopentanoate + L-glutamate [RHEA:24801]

Pathway: L-isoleucine biosynthesis (amino-acid biosynthesis) in Candidatus Chryseopegocella kryptomonas.
